Organism: Chlamydomonas reinhardtii
Source: MapMan bin assignment (PLAZA 5.0)

NC2 regulator heterodimer (2):
CHLRE_16g680050v5, CHLRE_17g739450v5

Factor (1):
- CHLRE_16g687301v5 (uncharacterized protein)

MapMan bin: RNA biosynthesis > RNA polymerase II-dependent transcription > transcription initiation > TATA box-binding protein (TBP) regulation
Identifier: 15.3.3.6
Parent bin: RNA biosynthesis > RNA polymerase II-dependent transcription > transcription initiation
Child terms with annotated genes: RNA biosynthesis > RNA polymerase II-dependent transcription > transcription initiation > TATA box-binding protein (TBP) regulation > NC2 regulator heterodimer (2); RNA biosynthesis > RNA polymerase II-dependent transcription > transcription initiation > TATA box-binding protein (TBP) regulation > TBP-associated factor (MOT1) (1)
